MapMan bin: Lipid metabolism > fatty acid biosynthesis > fatty acid desaturation > delta-7/delta-9 fatty acid desaturase (FAD5/ADS)
Species: Brassica oleracea
Database: MapMan bin assignment (PLAZA 5.0)
Identifier: 5.1.7.5
Parent bin: Lipid metabolism > fatty acid biosynthesis > fatty acid desaturation

Genes assigned to this bin (22):
- BolC1t04811H
- BolC3t14457H
- BolC3t17068H
- BolC3t17069H
- BolC3t17072H
- BolC4t23428H
- BolC4t27603H
- BolC5t29210H
- BolC5t29211H
- BolC5t29236H
- BolC5t29238H
- BolC5t33798H
- BolC5t33800H
- BolC8t47031H
- BolC8t47044H
- BolC8t47045H
- BolC8t47049H
- BolC8t47050H
- BolC8t52667H
- BolC8t52669H
- BolC8t52670H
- BolC9t54978H
